Organism: Acidiphilium rubrum. Proteins placed by automatic annotation (unreviewed entries).

Member: phosphogluconate dehydratase (EC 4.2.1.12). Genes: edd (SAMN05421828_11521, A0A8G2FLJ0)
  6-phospho-D-gluconate = 2-dehydro-3-deoxy-6-phospho-D-gluconate + H2O [RHEA:17277]

Pathway: Entner-Doudoroff pathway (carbohydrate metabolism) in Acidiphilium rubrum.
